fatty acid β-oxidation II (peroxisome)

Organism: Daucus carota subsp. Sativus
Source: CarrotCyc enzyme list, placed on PMN pathways by enzyme name (computationally predicted pathway/genome database)

Reactions in order:
1. a 2,3,4-saturated fatty acid + coenzyme A + ATP => a 2,3,4-saturated fatty acyl CoA + diphosphate + AMP (EC 6.2.1; ACYLCOASYN-RXN)
   no enzyme is linked to this step in the database
2. a 2,3,4-saturated fatty acyl CoA + dioxygen => a (2E)-2-enoyl-CoA + hydrogen peroxide (EC 1.3.3.6; RXN-11026)
   enzyme: acyl-CoA oxidase, encoded by DCAR_005150, DCAR_004991, DCAR_008508, DCAR_015400, DCAR_009762, DCAR_010695, DCAR_014237, DCAR_011507, DCAR_021268, DCAR_031638, DCAR_027764, DCAR_027762
3. a (2E)-2-enoyl-CoA + H2O <=> a 2,3,4-saturated (3S)-3-hydroxyacyl-CoA (EC 4.2.1.17; ENOYL-COA-HYDRAT-RXN)
   enzyme: enoyl-CoA hydratase, encoded by DCAR_030511, DCAR_002848, DCAR_028698, DCAR_027059
4. a 2,3,4-saturated (3S)-3-hydroxyacyl-CoA + NAD+ <=> a 2,3,4-saturated 3-oxoacyl-CoA + NADH + H+ (EC 1.1.1.35; OHACYL-COA-DEHYDROG-RXN)
   enzyme: 3-hydroxyacyl-CoA dehydrogenase, encoded by DCAR_012777, DCAR_030511, DCAR_002848, DCAR_028698, DCAR_027059
5. a 2,3,4-saturated 3-oxoacyl-CoA + coenzyme A => a 2,3,4-saturated fatty acyl CoA + acetyl-CoA (EC 2.3.1.16; KETOACYLCOATHIOL-RXN)
   enzyme: Acetyl-CoA C-acyltransferase, encoded by DCAR_004712, DCAR_001515, DCAR_008931, DCAR_024093, DCAR_027662, DCAR_027375

Genes (23): DCAR_005150, DCAR_004991, DCAR_008508, DCAR_015400, DCAR_009762, DCAR_010695, DCAR_014237, DCAR_011507, DCAR_021268, DCAR_031638, DCAR_027764, DCAR_027762, DCAR_030511, DCAR_002848, DCAR_028698, DCAR_027059, DCAR_012777, DCAR_004712, DCAR_001515, DCAR_008931, DCAR_024093, DCAR_027662, DCAR_027375

Identifier: PWY-5136
Synonyms: fatty acid β-oxidation II (plants)
Pathway class: Fatty Acid Degradation
Part of: superpathway of glyoxylate cycle and fatty acid degradation
Linked pathways: a (2E)-2-enoyl-CoA -> fatty acid β-oxidation III (unsaturated, odd number); a 2,3,4-saturated (3S)-3-hydroxyacyl-CoA -> unsaturated, even numbered fatty acid β-oxidation
Evidence in the reference record: computational

Summary (from the reference record of this pathway):
The major site for fatty acid β-oxidation in animal cells is the mitochondrion. In plant cells, on the other side, the major sites are the peroxisome and glyoxysome (a specialized peroxisome found only in germinating seeds). The mitochondrion is also active, but is most likely reponsible only for degradation of branched-chain fatty acids. Another major difference lies in the structure of the enzymes. In animal mitochondria each enzyme of β-oxidation is a separate soluble protein. In contrast, plant peroxisomes and glyoxysomes contain multifunctional proteins (MFP) that catalyze multiple steps of the pathway. The main biochemical difference between the animal and bacterial β-oxidation pathway (see fatty acid β-oxidation I (generic)) and the plant peroxisomal counterpart lies in the first step, which converts an acyl-CoA to a (2E)-2-enoyl-CoA. In bacteria or animal mitochondria, this reaction is catalyzed by acyl-CoA dehydrogenase. The electrons removed by the oxidation pass through the respiratory chain to oxygen, generating water as the final product. In plant peroxisomes, this reaction is catalyzed by short-chain acyl-CoA oxidase. The electrons pass directly to oxygen and produce hydrogen peroxide, which is immediately cleaved by peroxisomal catalases. It is still debated whether fatty acids are activated to acyl-CoAs prior or after their transportation into peroxisomes. Two peroxisomal acyl-CoA synthetases have been recently identified and characterized from Arabidopsis thaliana [PMID 12366803]. Both enzymes are able to activate the full spectrum of fatty acids naturally found in the seed, and both genes are strongly induced during seed germination. These observations suggest that the two peroxisomal enzymes are involved in the fatty acid β-oxidation pathway.
